Glycogen biosynthesis in Allocoprococcus comes

Class: Glycan biosynthesis. Proteins placed by automatic annotation (unreviewed entries).

Member: glucose-1-phosphate adenylyltransferase (EC 2.7.7.27). Genes: glgC (DWX03_04440, A0A173Z6K4), glgC (DWX03_08475, A0A174GF45)
  alpha-D-glucose 1-phosphate + ATP + H(+) = ADP-alpha-D-glucose + diphosphate [RHEA:12120]
Member: starch synthase (EC 2.4.1.21). Genes: glgA (DWX03_02860, A0A3E4GS11)
  [(1->4)-alpha-D-glucosyl](n) + ADP-alpha-D-glucose = [(1->4)-alpha-D-glucosyl](n+1) + ADP + H(+) [RHEA:18189]
Other members. Genes: DWX03_12245 (A0A3R6A6C4), glgB (DWX03_12455, A0A3R6AKU6)
